MapMan bin: Cell cycle organisation > cell cycle control > regulation > regulatory factor (FBL17)
Species: Oropetium thomaeum
Database: MapMan bin assignment (PLAZA 5.0)
Identifier: 13.1.2.5
Parent bin: Cell cycle organisation > cell cycle control > regulation

Genes assigned to this bin (2):
- Ot_Chr4_g08418
- Ot_Chr10_gn30352
